One subsystem of Flavobacterium_frigidarium_S12_bc09_testmultiplegenomes (TheMEMOLab/SalmonMicrobialGenomeAtlas_SMGA), a genome-scale metabolic model of Flavobacterium frigidarium: 16 reactions and 15 genes.

1. ATP phosphoribosyltransferase, EC 2.4.2.17
   ATP + 5-Phospho-alpha-D-ribose 1-diphosphate => Diphosphate + 1-(5-Phosphoribosyl)-ATP  (cytosol)
   Genes: Flavobacterium_frigidarium_S12_bc09__testmultiplegenomes.RAST.CDS.1619

2. phosphoribosyl-ATP pyrophosphatase, EC 3.6.1.31
   H2O + 1-(5-Phosphoribosyl)-ATP => H+ + Diphosphate + 1-(5-Phosphoribosyl)-AMP  (cytosol)
   Genes: Flavobacterium_frigidarium_S12_bc09__testmultiplegenomes.RAST.CDS.1611

3. phosphoribosyl-AMP cyclohydrolase, EC 3.5.4.19
   H2O + 1-(5-Phosphoribosyl)-AMP => 1-(5-Phosphoribosyl)-5-[(5-phosphoribosylamino)methylideneamino]imidazole-4-carboxamide  (cytosol)
   Genes: Flavobacterium_frigidarium_S12_bc09__testmultiplegenomes.RAST.CDS.1611

4. 1-(5-phosphoribosyl)-5-[(5-phosphoribosylamino)methylideneamino)imidazole-4-carboxamide isomerase, EC 5.3.1.16
   1-(5-Phosphoribosyl)-5-[(5-phosphoribosylamino)methylideneamino]imidazole-4-carboxamide <=> 5-[(5-phospho-1-deoxyribulos-1-ylamino)methylideneamino]-1-(5-phosphoribosyl)imidazole-4-carboxamide  (cytosol)
   Genes: Flavobacterium_frigidarium_S12_bc09__testmultiplegenomes.RAST.CDS.1614

5. Imidazole-glycerol-3-phosphate synthase, EC 2.4.2.-, 4.1.3.-, 4.3.2.
   L-glutamine + 5-[(5-phospho-1-deoxyribulos-1-ylamino)methylideneamino]-1-(5-phosphoribosyl)imidazole-4-carboxamide => 5-Amino-1-(5-Phospho-D-ribosyl)imidazole-4-carboxamide + D-erythro-1-(Imidazol-4-yl)glycerol 3-phosphate + L-glutamate + H+  (cytosol)
   Genes: Flavobacterium_frigidarium_S12_bc09__testmultiplegenomes.RAST.CDS.1615 or Flavobacterium_frigidarium_S12_bc09__testmultiplegenomes.RAST.CDS.1612

6. imidazoleglycerol-phosphate dehydratase, EC 4.2.1.19
   D-erythro-1-(Imidazol-4-yl)glycerol 3-phosphate => H2O + 3-(Imidazol-4-yl)-2-oxopropyl phosphate  (cytosol)
   Genes: Flavobacterium_frigidarium_S12_bc09__testmultiplegenomes.RAST.CDS.1616

7. Histidinol-phosphate aminotransferase (EC 2.6.1.9)
   2-Oxoglutarate + L-Histidinol phosphate <=> L-glutamate + 3-(Imidazol-4-yl)-2-oxopropyl phosphate  (cytosol)
   Genes: Flavobacterium_frigidarium_S12_bc09__testmultiplegenomes.RAST.CDS.1617

8. histidinol-phosphatase, EC 3.1.3.15
   H2O + L-Histidinol phosphate => L-Histidinol + phosphate  (cytosol)
   Genes: Flavobacterium_frigidarium_S12_bc09__testmultiplegenomes.RAST.CDS.1616

9. L-histidinol:NAD+ oxidoreductase
   L-Histidinol + NAD+ <=> H+ + L-Histidinal + NADH  (cytosol)
   Genes: Flavobacterium_frigidarium_S12_bc09__testmultiplegenomes.RAST.CDS.1618

10. L-histidinal:NAD+ oxidoreductase
   H2O + L-Histidinal + NAD+ => 2 H+ + L-histidine + NADH  (cytosol)
   Genes: Flavobacterium_frigidarium_S12_bc09__testmultiplegenomes.RAST.CDS.1618

11. Histidase
   L-histidine => Ammonium + Urocanate  (cytosol)
   Genes: Flavobacterium_frigidarium_S12_bc09__testmultiplegenomes.RAST.CDS.1358

12. Urocanase, EC 4.2.1.49
   H2O + Urocanate => 4-Imidazolone-5-propanoate  (cytosol)
   Genes: Flavobacterium_frigidarium_S12_bc09__testmultiplegenomes.RAST.CDS.1357

13. Imidazolonepropionase, EC 3.5.2, 3.5.2.7
   4-Imidazolone-5-propanoate + H2O => N-Formimidoyl-L-glutamate + H+  (cytosol)
   Genes: Flavobacterium_frigidarium_S12_bc09__testmultiplegenomes.RAST.CDS.1356

14. formimidoylglutamase, EC 3.5.3.8
   N-Formimidoyl-L-glutamate + H2O + H+ => Formamide + L-glutamate  (cytosol)
   Genes: Flavobacterium_frigidarium_S12_bc09__testmultiplegenomes.RAST.CDS.1970

15. Imidazole Acetaldeyde Dehydrogenase, EC 1.2.1.3
   H2O + imidazole-4-acetaldehyde + NAD+ => 2 H+ + imidazol-4-ylacetate + NADH  (cytosol)
   Genes: Flavobacterium_frigidarium_S12_bc09__testmultiplegenomes.RAST.CDS.2116 or Flavobacterium_frigidarium_S12_bc09__testmultiplegenomes.RAST.CDS.194

16. iad[c] amidohydrolase
   H2O + Indole-3-acetamide => indole-3-acetate + Ammonium  (cytosol)
   Genes: Flavobacterium_frigidarium_S12_bc09__testmultiplegenomes.RAST.CDS.1937

Genes: Flavobacterium_frigidarium_S12_bc09__testmultiplegenomes.RAST.CDS.1619, Flavobacterium_frigidarium_S12_bc09__testmultiplegenomes.RAST.CDS.1970, Flavobacterium_frigidarium_S12_bc09__testmultiplegenomes.RAST.CDS.1358, Flavobacterium_frigidarium_S12_bc09__testmultiplegenomes.RAST.CDS.1618, Flavobacterium_frigidarium_S12_bc09__testmultiplegenomes.RAST.CDS.1616, Flavobacterium_frigidarium_S12_bc09__testmultiplegenomes.RAST.CDS.1617, Flavobacterium_frigidarium_S12_bc09__testmultiplegenomes.RAST.CDS.1615, Flavobacterium_frigidarium_S12_bc09__testmultiplegenomes.RAST.CDS.1612, Flavobacterium_frigidarium_S12_bc09__testmultiplegenomes.RAST.CDS.2116, Flavobacterium_frigidarium_S12_bc09__testmultiplegenomes.RAST.CDS.194, Flavobacterium_frigidarium_S12_bc09__testmultiplegenomes.RAST.CDS.1937, Flavobacterium_frigidarium_S12_bc09__testmultiplegenomes.RAST.CDS.1356, Flavobacterium_frigidarium_S12_bc09__testmultiplegenomes.RAST.CDS.1611, Flavobacterium_frigidarium_S12_bc09__testmultiplegenomes.RAST.CDS.1614, Flavobacterium_frigidarium_S12_bc09__testmultiplegenomes.RAST.CDS.1357

Subsystem: Histidine metabolism